Lipoprotein biosynthesis (signal peptide cleavage) in Costertonia aggregata

Class: Protein modification. Proteins placed by automatic annotation (unreviewed entries).

Other members. Genes: lspA (HYG79_00020, A0A7H9AJP1), lspA (HYG79_09420, A0A7H9AQP0)
